N(7)-methylguanine-tRNA biosynthesis in Mytilus galloprovincialis

Class: tRNA modification. Proteins placed by automatic annotation (unreviewed entries).

Member: tRNA (guanine(46)-N(7))-methyltransferase (EC 2.1.1.33). Genes: MGAL_10B026075 (A0A8B6DMV6)
  guanosine(46) in tRNA + S-adenosyl-L-methionine = N(7)-methylguanosine(46) in tRNA + S-adenosyl-L-homocysteine [RHEA:42708]
Other members. Genes: MGAL_10B035476 (A0A8B6CT15)
